Organism: Oceanobacillus zhaokaii. Proteins placed by automatic annotation (unreviewed entries).

Other members. Genes: CUC15_06440 (A0A345PEZ6)

Pathway: sucrose metabolism (glycan biosynthesis) in Oceanobacillus zhaokaii.
